Peptidoglycan biosynthesis in Janibacter hoylei PVAS-1

Class: Cell wall biogenesis. Proteins placed by automatic annotation (unreviewed entries).

Member: D-alanine--D-alanine ligase (EC 6.3.2.4). Genes: ddl (CWN80_13780, A0A444B0D4)
  2 D-alanine + ATP = D-alanyl-D-alanine + ADP + phosphate + H(+) [RHEA:11224]
Member: UDP-N-acetylmuramate dehydrogenase (EC 1.3.1.98). Genes: murB (CWN80_10035, K1E095)
  UDP-N-acetyl-alpha-D-muramate + NADP(+) = UDP-N-acetyl-3-O-(1-carboxyvinyl)-alpha-D-glucosamine + NADPH + H(+) [RHEA:12248]
Member: glutamate racemase (EC 5.1.1.3). Genes: murI (CWN80_01635, K1E144)
  L-glutamate = D-glutamate [RHEA:12813]
Member: UDP-N-acetylmuramoyl-L-alanine--D-glutamate ligase (EC 6.3.2.9). Genes: murD (CWN80_02975, K1ESJ5)
  UDP-N-acetyl-alpha-D-muramoyl-L-alanine + D-glutamate + ATP = UDP-N-acetyl-alpha-D-muramoyl-L-alanyl-D-glutamate + ADP + phosphate + H(+) [RHEA:16429]
Member: UDP-N-acetylmuramate--L-alanine ligase (EC 6.3.2.8). Genes: murC (CWN80_02990, A0A444B9N5)
  UDP-N-acetyl-alpha-D-muramate + L-alanine + ATP = UDP-N-acetyl-alpha-D-muramoyl-L-alanine + ADP + phosphate + H(+) [RHEA:23372]
Member: UDP-N-acetylmuramoyl-L-alanyl-D-glutamate--2,6-diaminopimelate ligase (EC 6.3.2.13). Genes: murE (CWN80_02960, A0A444B9Y5)
  UDP-N-acetyl-alpha-D-muramoyl-L-alanyl-D-glutamate + meso-2,6-diaminopimelate + ATP = UDP-N-acetyl-alpha-D-muramoyl-L-alanyl-gamma-D-glutamyl-meso-2,6-diaminopimelate + ADP + phosphate + H(+) [RHEA:23676]
Member: UDP-N-acetylmuramoyl-tripeptide--D-alanyl-D-alanine ligase (EC 6.3.2.10). Genes: murF (CWN80_02965, A0A444B9P1)
  D-alanyl-D-alanine + UDP-N-acetyl-alpha-D-muramoyl-L-alanyl-gamma-D-glutamyl-meso-2,6-diaminopimelate + ATP = UDP-N-acetyl-alpha-D-muramoyl-L-alanyl-gamma-D-glutamyl-meso-2,6-diaminopimeloyl-D-alanyl-D-alanine + ADP + phosphate + H(+) [RHEA:28374]
Member: phospho-N-acetylmuramoyl-pentapeptide-transferase (EC 2.7.8.13). Genes: mraY (CWN80_02970, A0A444B9M6)
  UDP-N-acetyl-alpha-D-muramoyl-L-alanyl-gamma-D-glutamyl-meso-2,6-diaminopimeloyl-D-alanyl-D-alanine + di-trans,octa-cis-undecaprenyl phosphate = di-trans,octa-cis-undecaprenyl diphospho-N-acetyl-alpha-D-muramoyl-L-alanyl-D-glutamyl-meso-2,6-diaminopimeloyl-D-alanyl-D-alanine + UMP [RHEA:28386]
Member: undecaprenyldiphospho-muramoylpentapeptide beta-N-acetylglucosaminyltransferase (EC 2.4.1.227). Genes: murG (CWN80_02985, K1E502)
  di-trans,octa-cis-undecaprenyl diphospho-N-acetyl-alpha-D-muramoyl-L-alanyl-D-glutamyl-meso-2,6-diaminopimeloyl-D-alanyl-D-alanine + UDP-N-acetyl-alpha-D-glucosamine = di-trans,octa-cis-undecaprenyl diphospho-[N-acetyl-alpha-D-glucosaminyl-(1->4)]-N-acetyl-alpha-D-muramoyl-L-alanyl-D-glutamyl-meso-2,6-diaminopimeloyl-D-alanyl-D-alanine + UDP + H(+) [RHEA:31227]
Member: lipid II isoglutaminyl synthase (glutamine-hydrolyzing) (EC 6.3.5.13); glutaminase (EC 3.5.1.2). Genes: gatD (CWN80_03830, A0A444B8Q5)
  beta-D-GlcNAc-(1->4)-Mur2Ac(oyl-L-Ala-gamma-D-Glu-L-Lys-D-Ala-D-Ala)-di-trans,octa-cis-undecaprenyl diphosphate + L-glutamine + ATP + H2O = beta-D-GlcNAc-(1->4)-Mur2Ac(oyl-L-Ala-D-isoglutaminyl-L-Lys-D-Ala-D-Ala)-di-trans,octa-cis-undecaprenyl diphosphate + L-glutamate + ADP + phosphate + H(+) [RHEA:57928]
  L-glutamine + H2O = L-glutamate + NH4(+) [RHEA:15889]
Member: lipid II isoglutaminyl synthase (glutamine-hydrolyzing) (EC 6.3.5.13). Genes: murT (CWN80_03835, A0A444B8H3)
  beta-D-GlcNAc-(1->4)-Mur2Ac(oyl-L-Ala-gamma-D-Glu-L-Lys-D-Ala-D-Ala)-di-trans,octa-cis-undecaprenyl diphosphate + L-glutamine + ATP + H2O = beta-D-GlcNAc-(1->4)-Mur2Ac(oyl-L-Ala-D-isoglutaminyl-L-Lys-D-Ala-D-Ala)-di-trans,octa-cis-undecaprenyl diphosphate + L-glutamate + ADP + phosphate + H(+) [RHEA:57928]
  beta-D-GlcNAc-(1->4)-Mur2Ac(oyl-L-Ala-gamma-D-Glu-L-Lys-D-Ala-D-Ala)-di-trans,octa-cis-undecaprenyl diphosphate + ATP = beta-D-GlcNAc-(1->4)-Mur2Ac(oyl-L-Ala-gamma-D-O-P-Glu-L-Lys-D-Ala-D-Ala)-di-trans,octa-cis-undecaprenyl diphosphate + ADP [RHEA:59488]
  beta-D-GlcNAc-(1->4)-Mur2Ac(oyl-L-Ala-gamma-D-O-P-Glu-L-Lys-D-Ala-D-Ala)-di-trans,octa-cis-undecaprenyl diphosphate + NH4(+) = beta-D-GlcNAc-(1->4)-Mur2Ac(oyl-L-Ala-D-isoglutaminyl-L-Lys-D-Ala-D-Ala)-di-trans,octa-cis-undecaprenyl diphosphate + phosphate + H(+) [RHEA:57932]
Other members. Genes: CWN80_12540 (A0A444B1I7), CWN80_09615 (A0A444B3V9), CWN80_08690 (A0A444B687)
